Organism: Cajanus cajan
Source: PlantRegMap
Method: promoter motif matches that lie in conserved elements or pass the FunTFBS conservation filter

Targets with a functional binding site (FunTFBS) (57):
C.cajan_00733, C.cajan_02588, C.cajan_03780, C.cajan_03954, C.cajan_03999, C.cajan_04471, C.cajan_05639, C.cajan_07085, C.cajan_09277, C.cajan_09396, C.cajan_09725, C.cajan_09732, C.cajan_10242, C.cajan_10714, C.cajan_10734, C.cajan_11000, C.cajan_12136, C.cajan_12879, C.cajan_13116, C.cajan_13657, C.cajan_13794, C.cajan_13996, C.cajan_14958, C.cajan_15182, C.cajan_15367,
C.cajan_15978, C.cajan_18725, C.cajan_19354, C.cajan_20566, C.cajan_20569, C.cajan_20620, C.cajan_21188, C.cajan_21419, C.cajan_21559, C.cajan_23428, C.cajan_25872, C.cajan_25876, C.cajan_27190, C.cajan_27497, C.cajan_27588, C.cajan_27850, C.cajan_27949, C.cajan_29674, C.cajan_30066, C.cajan_31330, C.cajan_31828, C.cajan_33095, C.cajan_33237, C.cajan_34322, C.cajan_34915,
C.cajan_35667, C.cajan_36416, C.cajan_36808, C.cajan_37319, C.cajan_38390, C.cajan_45034, C.cajan_46260

Targets with a motif in a conserved element (248):
C.cajan_00034, C.cajan_00174, C.cajan_00356, C.cajan_00885, C.cajan_00895, C.cajan_00959, C.cajan_01041, C.cajan_01816, C.cajan_01980, C.cajan_02237, C.cajan_02304, C.cajan_02329, C.cajan_02471, C.cajan_02600, C.cajan_02630, C.cajan_02635, C.cajan_02636, C.cajan_02667, C.cajan_02711, C.cajan_02851, C.cajan_02965, C.cajan_03107, C.cajan_03388, C.cajan_03962, C.cajan_03963,
C.cajan_04065, C.cajan_04208, C.cajan_04259, C.cajan_04268, C.cajan_04285, C.cajan_04306, C.cajan_04383, C.cajan_04438, C.cajan_04463, C.cajan_04848, C.cajan_04860, C.cajan_05102, C.cajan_05129, C.cajan_05261, C.cajan_05456, C.cajan_05569, C.cajan_05597, C.cajan_05732, C.cajan_05872, C.cajan_05907, C.cajan_05971, C.cajan_05992, C.cajan_06350, C.cajan_06524, C.cajan_06578,
C.cajan_06647, C.cajan_06648, C.cajan_06725, C.cajan_06759, C.cajan_06870, C.cajan_06904, C.cajan_07036, C.cajan_07259, C.cajan_07338, C.cajan_07385, C.cajan_07457, C.cajan_07569, C.cajan_07947, C.cajan_08281, C.cajan_08301, C.cajan_08412, C.cajan_08546, C.cajan_08738, C.cajan_08947, C.cajan_09131, C.cajan_09208, C.cajan_09335, C.cajan_09506, C.cajan_09577, C.cajan_09620,
C.cajan_09621, C.cajan_09794, C.cajan_10231, C.cajan_10449, C.cajan_10563, C.cajan_10716, C.cajan_11552, C.cajan_11602, C.cajan_11702, C.cajan_11869, C.cajan_11925, C.cajan_11992, C.cajan_12026, C.cajan_12076, C.cajan_12088, C.cajan_12166, C.cajan_12183, C.cajan_12184, C.cajan_12433, C.cajan_12440, C.cajan_12580, C.cajan_12675, C.cajan_12825, C.cajan_13033, C.cajan_13092,
C.cajan_13182, C.cajan_13400, C.cajan_13426, C.cajan_13522, C.cajan_13611, C.cajan_13841, C.cajan_13952, C.cajan_14222, C.cajan_14561, C.cajan_15153, C.cajan_15257, C.cajan_15563, C.cajan_15646, C.cajan_16001, C.cajan_16014, C.cajan_16049, C.cajan_16395, C.cajan_16543, C.cajan_17045, C.cajan_17053, C.cajan_17275, C.cajan_17598, C.cajan_17603, C.cajan_18100, C.cajan_18878,
C.cajan_18936, C.cajan_19027, C.cajan_19162, C.cajan_19164, C.cajan_19470, C.cajan_19971, C.cajan_20150, C.cajan_20286, C.cajan_20899, C.cajan_20944, C.cajan_21035, C.cajan_21072, C.cajan_21365, C.cajan_21429, C.cajan_21449, C.cajan_21451, C.cajan_21487, C.cajan_22283, C.cajan_22476, C.cajan_22544, C.cajan_22766, C.cajan_22893, C.cajan_23162, C.cajan_23253, C.cajan_23449,
C.cajan_23591, C.cajan_23659, C.cajan_24062, C.cajan_24217, C.cajan_24434, C.cajan_24500, C.cajan_24939, C.cajan_25018, C.cajan_25022, C.cajan_25097, C.cajan_25127, C.cajan_25574, C.cajan_25603, C.cajan_25778, C.cajan_25833, C.cajan_25866, C.cajan_26250, C.cajan_26656, C.cajan_26823, C.cajan_26830, C.cajan_26971, C.cajan_26972, C.cajan_27308, C.cajan_27309, C.cajan_27351,
C.cajan_27520, C.cajan_27744, C.cajan_28041, C.cajan_28221, C.cajan_28228, C.cajan_28565, C.cajan_28677, C.cajan_29377, C.cajan_30195, C.cajan_30209, C.cajan_30248, C.cajan_30497, C.cajan_30529, C.cajan_30606, C.cajan_31044, C.cajan_31046, C.cajan_31551, C.cajan_31646, C.cajan_31701, C.cajan_32196, C.cajan_32446, C.cajan_32875, C.cajan_33085, C.cajan_33110, C.cajan_33556,
C.cajan_34042, C.cajan_34070, C.cajan_34153, C.cajan_34154, C.cajan_34228, C.cajan_34290, C.cajan_34574, C.cajan_34633, C.cajan_34641, C.cajan_34659, C.cajan_34990, C.cajan_35747, C.cajan_35986, C.cajan_36043, C.cajan_36472, C.cajan_37349, C.cajan_38002, C.cajan_38150, C.cajan_38479, C.cajan_38681, C.cajan_38763, C.cajan_39028, C.cajan_39552, C.cajan_39747, C.cajan_40264,
C.cajan_40434, C.cajan_40535, C.cajan_41426, C.cajan_41480, C.cajan_41614, C.cajan_41998, C.cajan_42066, C.cajan_42067, C.cajan_42870, C.cajan_43789, C.cajan_43854, C.cajan_43952, C.cajan_44248, C.cajan_44509, C.cajan_45184, C.cajan_46138, C.cajan_46193, C.cajan_46460, C.cajan_46689, C.cajan_47218, C.cajan_47370, C.cajan_47514, C.cajan_48375

Regulon: C.cajan_07476 targets
